3-deoxy-D-manno-octulosonate biosynthesis in Aliiruegeria lutimaris

Class: Carbohydrate biosynthesis. Proteins placed by automatic annotation (unreviewed entries).

Sub-pathway: 3-deoxy-D-manno-octulosonate from D-ribulose 5-phosphate
Step 2 of 3: 3-deoxy-8-phosphooctulonate synthase (EC 2.5.1.55). Genes: kdsA (SAMN04488026_102031, A0A1G8V1N4)
  D-arabinose 5-phosphate + phosphoenolpyruvate + H2O = 3-deoxy-alpha-D-manno-2-octulosonate-8-phosphate + phosphate [RHEA:14053]
